L-alanine degradation via dehydrogenase pathway in Actinomyces howellii

Class: Amino-acid degradation. Proteins placed by automatic annotation (unreviewed entries).

Sub-pathway: NH(3) and pyruvate from L-alanine
Step 1 of 1: alanine dehydrogenase (EC 1.4.1.1). Genes: ald (NCTC11636_02312, A0A448HJH4)
  L-alanine + NAD(+) + H2O = pyruvate + NH4(+) + NADH + H(+) [RHEA:18405]
